Lipoprotein biosynthesis (N-acyl transfer) in Vibrio agarilyticus

Class: Protein modification. Proteins placed by automatic annotation (unreviewed entries).

Member: apolipoprotein N-acyltransferase (EC 2.3.1.269). Genes: lnt (HGP28_14915, A0A7X8TSU1)
  N-terminal S-1,2-diacyl-sn-glyceryl-L-cysteinyl-[lipoprotein] + a glycerophospholipid = N-acyl-S-1,2-diacyl-sn-glyceryl-L-cysteinyl-[lipoprotein] + a 2-acyl-sn-glycero-3-phospholipid + H(+) [RHEA:48228]
